Pathway: Acarbose and validamycin biosynthesis - Paenibacillus bovis
KEGG pathway pbv00525
Organism: Paenibacillus bovis (Prokaryotes > Bacteria > Bacilli > Paenibacillus)
Projected from a reference pathway through KEGG orthologs, so not all of it need apply to this organism.
Class: Metabolism > Biosynthesis of other secondary metabolites

[Reactions]
- D-Glucose 1-phosphate => dTDP-glucose. dTTP + D-Glucose 1-phosphate <=> Diphosphate + dTDP-glucose (R02328, EC 2.7.7.24). Catalysed by glucose-1-phosphate thymidylyltransferase: AR543_22225.
- dTDP-glucose => dTDP-4-oxo-6-deoxy-D-glucose. dTDP-glucose <=> dTDP-4-oxo-6-deoxy-D-glucose + H2O (R06513, EC 4.2.1.46). Catalysed by dTDP-glucose 4,6-dehydratase: AR543_22215.

[Compounds on the reference map, across all species]
D-Glucose 1-phosphate; dTDP-glucose; dTDP-4-amino-4,6-dideoxy-D-glucose; Acarbose; dTDP-4-oxo-6-deoxy-D-glucose; Validamycin A; 2-epi-5-epi-Valiolone; 2-epi-5-epi-Valiolone 7-phosphate; 5-epi-Valiolone 7-phosphate; 5-epi-Valiolone; 2-Keto-5-epi-valiolone; Valienone; Valienone 7-phosphate; Salbostatin; Cetoniacytone A; Validoxylamine A; alpha-D-Sedoheptulopyranose 7-phosphate; Acarbose 7IV-phosphate; 5-epi-Valiolol 7-phosphate; 1-epi-Valienol 7-phosphate; 1,7-Diphospho-1-epi-valienol; NDP-1-epi-valienol 7-phosphate; dTDP-acarviose-7-phosphate; 1-epi-Valienol 1-phosphate; NDP-1-epi-valienol; Salbostatin 6'-phosphate; Validamine 7-phosphate; Validone 7-phosphate; Validoxylamine A 7'-phosphate; 2-Amino-5-epi-valiolone; 2-Aminovalienone; Cetoniacytone B; Validamycin B; Valienol 1-phosphate; GDP-valienol; Valienol 7-phosphate

[Related pathways]
- Pentose phosphate pathway; Amino sugar and nucleotide sugar metabolism
